KBase model GCF_000022305.1: Tryptophan metabolism
Organism: [Acidovorax] ebreus TPSY
3 reactions and 3 genes.
The model file names no subsystems; reactions are grouped by the subsystem or pathway that their identifiers have in BiGG, VMH, KEGG or MetaCyc, so a group may be only a fragment of its pathway.

1. 3-Hydroxy-L-kynurenine hydrolase (rxn01930_c0), EC 3.7.1.3
   H2O + 3-Hydroxy-L-kynurenine → L-Alanine + H+ + 3-Hydroxyanthranilate  (cytosol)
   Genes: DTPSY_RS12220

2. L-tryptophan:oxygen 2,3-oxidoreductase (decyclizing) (rxn00478_c0), EC 1.13.11.11, 1.13.11.52
   O2 + L-Tryptophan → N-Formylkynurenine  (cytosol)
   Genes: DTPSY_RS12225

3. N-Formyl-L-kynurenine amidohydrolase (rxn01437_c0), EC 3.5.1.9
   H2O + N-Formylkynurenine ⇌ Formate + H+ + L-Kynurenine  (cytosol)
   Genes: DTPSY_RS12215